Lipoprotein biosynthesis (signal peptide cleavage) in Bartonella australis AUST/NH1

Class: Protein modification. Proteins placed by automatic annotation (unreviewed entries).

Other members. Genes: lspA (BAnh1_00090, M1NRD1)
